One subsystem of EMBL GEMs Nocardiopsis alkaliphila YIM 80379, a genome-scale metabolic model of Nocardiopsis alkaliphila YIM 80379: 20 reactions and 25 genes.
The model file names no subsystems; reactions are grouped by the subsystem or pathway that their identifiers have in BiGG, VMH, KEGG or MetaCyc, so a group may be only a fragment of its pathway.

1. Adenylosuccinate synthase, EC 6.3.4.4
   L-Aspartate + GTP + IMP -> N6-(1,2-Dicarboxyethyl)-AMP + GDP + 2 H+ + Phosphate  (cytosol)
   Genes: WP_017604204.1

2. Adenylsuccinate lyase, EC 4.3.2.2
   N6-(1,2-Dicarboxyethyl)-AMP <-> AMP + Fumarate  (cytosol)

3. Adenylosuccinate lyase, EC 4.3.2.2
   (S)-2-[5-Amino-1-(5-phospho-D-ribosyl)imidazole-4-carboxamido]succinate <-> 5-Amino-1-(5-Phospho-D-ribosyl)imidazole-4-carboxamide + Fumarate  (cytosol)

4. Phosphoribosylaminoimidazolecarboxamide formyltransferase, EC 2.1.2.3
   10-Formyltetrahydrofolate + 5-Amino-1-(5-Phospho-D-ribosyl)imidazole-4-carboxamide <-> 5-Formamido-1-(5-phospho-D-ribosyl)imidazole-4-carboxamide + 5,6,7,8-Tetrahydrofolate  (cytosol)
   Genes: WP_017603440.1

5. IMP cyclohydrolase, EC 3.5.4.10
   H2O + IMP <-> 5-Formamido-1-(5-phospho-D-ribosyl)imidazole-4-carboxamide  (cytosol)
   Genes: WP_017603440.1

6. Phosphoribosylglycinamide formyltransferase, EC 2.1.2.2
   10-Formyltetrahydrofolate + N1-(5-Phospho-D-ribosyl)glycinamide <-> N2-Formyl-N1-(5-phospho-D-ribosyl)glycinamide + H+ + 5,6,7,8-Tetrahydrofolate  (cytosol)
   Genes: WP_026117401.1

7. Phosphoribosylformylglycinamidine synthase, EC 6.3.5.3
   ATP + N2-Formyl-N1-(5-phospho-D-ribosyl)glycinamide + L-Glutamine + H2O -> ADP + 2-(Formamido)-N1-(5-phospho-D-ribosyl)acetamidine + L-Glutamate + H+ + Phosphate  (cytosol)
   Genes: WP_017606995.1 and WP_017606997.1

8. Phosphoribosylaminoimidazole synthase, EC 6.3.3.1
   ATP + 2-(Formamido)-N1-(5-phospho-D-ribosyl)acetamidine -> ADP + 5-amino-1-(5-phospho-D-ribosyl)imidazole + 2 H+ + Phosphate  (cytosol)
   Genes: WP_026117338.1

9. Aspartate carbamoyltransferase, EC 2.1.3.2
   L-Aspartate + Carbamoyl phosphate -> N-Carbamoyl-L-aspartate + H+ + Phosphate  (cytosol)
   Genes: WP_017605972.1

10. Dihydroorotase, EC 3.5.2.3
   (S)-Dihydroorotate + H2O <-> N-Carbamoyl-L-aspartate + H+  (cytosol)
   Genes: WP_017605973.1 or WP_017606156.1

11. CTP synthase (glutamine), EC 6.3.4.2
   ATP + L-Glutamine + H2O + UTP -> ADP + CTP + L-Glutamate + 2 H+ + Phosphate  (cytosol)
   Genes: WP_083903430.1

12. Dihydoorotic acid dehydrogenase (quinone8)
   (S)-Dihydroorotate + Ubiquinone-8 -> Orotate + Ubiquinol-8  (cytosol)
   Genes: WP_017605187.1

13. Orotate phosphoribosyltransferase, EC 2.4.2.10
   Orotidine 5'-phosphate + Diphosphate <-> Orotate + 5-Phospho-alpha-D-ribose 1-diphosphate  (cytosol)
   Genes: WP_017604212.1

14. Glutamine phosphoribosyldiphosphate amidotransferase, EC 2.4.2.14
   L-Glutamine + H2O + 5-Phospho-alpha-D-ribose 1-diphosphate -> L-Glutamate + Diphosphate + 5-Phospho-beta-D-ribosylamine  (cytosol)
   Genes: WP_017603107.1 or WP_017604491.1

15. Phosphoribosylglycinamide synthase, EC 6.3.4.13
   ATP + Glycine + 5-Phospho-beta-D-ribosylamine <-> ADP + N1-(5-Phospho-D-ribosyl)glycinamide + H+ + Phosphate  (cytosol)
   Genes: WP_017604203.1 or WP_017604288.1

16. Dihydroorotic acid (menaquinone-8)
   (S)-Dihydroorotate + Menaquinone 8 -> Menaquinol 8 + Orotate  (cytosol)
   Genes: WP_017605187.1 or (WP_017605976.1 and WP_026117844.1)

17. IMP dehydrogenase, EC 1.1.1.205
   H2O + IMP + NAD+ -> H+ + NADH + Xanthosine 5'-phosphate  (cytosol)
   Genes: WP_017602530.1 or WP_017603383.1 or (WP_017603382.1 and WP_017603383.1 and WP_017606960.1)

18. GMP synthase, EC 6.3.5.2
   ATP + L-Glutamine + H2O + Xanthosine 5'-phosphate -> AMP + L-Glutamate + GMP + 2 H+ + Diphosphate  (cytosol)
   Genes: WP_017603405.1

19. Orotidine-5'-phosphate decarboxylase, EC 4.1.1.23
   H+ + Orotidine 5'-phosphate -> CO2 + UMP  (cytosol)
   Genes: WP_017605978.1

20. Phosphoribosylaminoimidazolesuccinocarboxamide synthase, EC 6.3.2.6
   5-amino-1-(5-phospho-D-ribosyl)imidazole-4-carboxylate + L-Aspartate + ATP -> (S)-2-[5-Amino-1-(5-phospho-D-ribosyl)imidazole-4-carboxamido]succinate + ADP + H+ + Phosphate  (cytosol)
   Genes: WP_017603682.1

Subsystem: Purine and Pyrimidine Biosynthesis